Organism: Homo sapiens
Modification: phosphorylation
Evidence: text mining, prediction, high-throughput screens or automatic expansion of pathway diagrams; not curated as such by hand; the effect may be indirect

Proteins and sites reported downstream:
1. IRS1: Thr309 [REACH; PMID 31395691]; Ser636 [REACH; PMID 27872488]; Ser639 [REACH; PMID 27872488]
2. MTOR: Ser2448 [REACH; PMID 31710966]
3. RPS6: Ser236 [REACH; PMID 26608079]

Upstream protein: DEPTOR
Protein name: DEP domain-containing mTOR-interacting protein